UMP biosynthesis via de novo pathway in Candidatus Kinetoplastidibacterium crithidiae TCC036E

Class: Pyrimidine metabolism. Proteins placed by automatic annotation (unreviewed entries).

Sub-pathway: (S)-dihydroorotate from bicarbonate
Step 1 of 3: carbamoyl-phosphate synthase (glutamine-hydrolyzing) (EC 6.3.5.5); glutaminase (EC 3.5.1.2). Genes: carA (CDEE_0369, M1LTK6)
  hydrogencarbonate + L-glutamine + 2 ATP + H2O = carbamoyl phosphate + L-glutamate + 2 ADP + phosphate + 2 H(+) [RHEA:18633]
  L-glutamine + H2O = L-glutamate + NH4(+) [RHEA:15889]
Step 1 of 3: carbamoyl-phosphate synthase (glutamine-hydrolyzing) (EC 6.3.5.5); carbamoyl-phosphate synthase (ammonia) (EC 6.3.4.16). Genes: carB (CDEE_0370, M1LP27)
  hydrogencarbonate + L-glutamine + 2 ATP + H2O = carbamoyl phosphate + L-glutamate + 2 ADP + phosphate + 2 H(+) [RHEA:18633]
  hydrogencarbonate + NH4(+) + 2 ATP = carbamoyl phosphate + 2 ADP + phosphate + 2 H(+) [RHEA:18029]
Step 2 of 3: aspartate carbamoyltransferase (EC 2.1.3.2). Genes: CDEE_0445 (M1LTR3)
  carbamoyl phosphate + L-aspartate = N-carbamoyl-L-aspartate + phosphate + H(+) [RHEA:20013]
Step 3 of 3: dihydroorotase (EC 3.5.2.3). Genes: pyrC (CDEE_0902, M1LXC8)
  (S)-dihydroorotate + H2O = N-carbamoyl-L-aspartate + H(+) [RHEA:24296]

Sub-pathway: orotate from (S)-dihydroorotate (quinone route)
Step 1 of 1: dihydroorotate dehydrogenase (quinone) (EC 1.3.5.2). Genes: pyrD (CDEE_0843, M1LX85)
  (S)-dihydroorotate + a quinone = orotate + a quinol [RHEA:30187]

Sub-pathway: UMP from orotate
Step 1 of 2: orotate phosphoribosyltransferase (EC 2.4.2.10). Genes: pyrE (CDEE_0112, M1L5N7)
  orotidine 5'-phosphate + diphosphate = orotate + 5-phospho-alpha-D-ribose 1-diphosphate [RHEA:10380]
Step 2 of 2: orotidine-5'-phosphate decarboxylase (EC 4.1.1.23). Genes: pyrF (CDEE_0527, M1LPG9)
  orotidine 5'-phosphate + H(+) = UMP + CO2 [RHEA:11596]
